A pathway in Sus scrofa.

Steps of the pathway:
- Vascular progenitors is converted to Preadipocyte (stimulated by BMP7:SMAD9:SMAD5:SMAD1 complex, ZNF423)
- Vascular progenitors is converted to Preadipocyte (stimulated by BMP2:BMP4:SMAD1:SMAD9:SMAD5 complex, ZNF423)
- Preadipocyte is converted to White adipocyte (ADIPOQ, LEP, SLC7A10, HOXC9, HOXC8) (inhibited by PRDM16; stimulated by PPARG, CEBPA, CEBPG:CEBPB complex)
- Preadipocyte is converted to Brown adipocyte (ZIC1, EBF3, HSPB7, MPZL2, CIDEA (IMPA2), PRDM16) (stimulated by PPARG, CEBPA, PLAC8:CEBPB:PRDM16 complex, PPARGC1A:PPARGC1B complex)

Gene products (25): ZIC1, PLAC8, PPARGC1A, PPARGC1B, BMP2, BMP4, SMAD1, SMAD9, CEBPB, CEBPG, PRDM16, BMP7, EBF3, ADIPOQ, LEP, CEBPA, SLC7A10, PPARG, SMAD5, HSPB7, HOXC9, ZNF423, MPZL2, IMPA2, HOXC8

This is the pathway: Differentiation of white and brown adipocyte
Sus scrofa pathway, WikiPathways WP2895
This pathway was inferred from Homo sapiens pathway WP2895.gpml (WP2895_r141349) with a 96.0% conversion rate.
Classified as: regulatory pathway; white fat cell; preadipocyte; brown fat cell

Development of white versus brown adipocytes (figure from Handbook of Obesity). Transcription factors and nuclear regulators controlling the development of white versus brown adipocytes are shown in the pathway. 
At the bottom a selection of identified markers of white and brown adipocytes were added (from Nascimento et al).

Notes on components:
- PPARGC1A: "PGC-1α" originally
- PPARGC1B: "PGC-1β" originally
- SMAD9: "Smad8" originally
- CEBPB: "C/EBPβ" originally
- CEBPG: "C/EBPδ" originally
- ADIPOQ: "Adiponectin" originally
- LEP: "Leptin" originally
- CEBPA: "C/EBPα" originally
- SLC7A10: "ASC-1" originally
- PPARG: "PPARγ" originally
- ZNF423: "Zfp423" originally
References:
- Nascimento EB et al. (2014) Fat cells gain new identities. Sci Transl Med. PMID 25080474
- George A. Bray et al. (2014) Handbook of Obesity (3rd edition) CRC Press. ISBN 9781842145562